7,8-dihydroneopterin triphosphate biosynthesis in Tupaia belangeri chinensis

Class: Cofactor biosynthesis. Proteins placed by automatic annotation (unreviewed entries).

Sub-pathway: 7,8-dihydroneopterin triphosphate from GTP
Step 1 of 1: GTP cyclohydrolase I (EC 3.5.4.16). Genes: TREES_T100013447 (L9J9N7)
  GTP + H2O = 7,8-dihydroneopterin 3'-triphosphate + formate + H(+) [RHEA:17473]
